MapMan bin: Protein homeostasis > ubiquitin-proteasome system > ubiquitin-fold protein conjugation > RUB/NEDD8 conjugation (neddylation) > RUB activating E1 heterodimer > large component ECR1
Species: Asparagus officinalis
Database: MapMan bin assignment (PLAZA 5.0)
Identifier: 19.2.2.3.2.1
Parent bin: Protein homeostasis > ubiquitin-proteasome system > ubiquitin-fold protein conjugation > RUB/NEDD8 conjugation (neddylation) > RUB activating E1 heterodimer

Genes assigned to this bin (1):
- evm.TU.AsparagusV1_07.1809.V1.1
